Organism: Gossypium raimondii
Source: PlantRegMap (part 1 of 4)
Method: promoter scan with the factor's binding motif, no further support

Genes with the motif in their promoter (5199):
Gorai.001G000900, Gorai.001G001300, Gorai.001G001600, Gorai.001G001900, Gorai.001G002600, Gorai.001G002800, Gorai.001G003600, Gorai.001G004000, Gorai.001G004400, Gorai.001G005400, Gorai.001G006500, Gorai.001G006600, Gorai.001G007000, Gorai.001G007600, Gorai.001G009100, Gorai.001G009400, Gorai.001G010700, Gorai.001G010900, Gorai.001G011900, Gorai.001G012000, Gorai.001G013300, Gorai.001G014200, Gorai.001G014400, Gorai.001G014800, Gorai.001G015600,
Gorai.001G016200, Gorai.001G017300, Gorai.001G018300, Gorai.001G018700, Gorai.001G019800, Gorai.001G020200, Gorai.001G020400, Gorai.001G021000, Gorai.001G022100, Gorai.001G023200, Gorai.001G024300, Gorai.001G024800, Gorai.001G026400, Gorai.001G027000, Gorai.001G027600, Gorai.001G027700, Gorai.001G028100, Gorai.001G028400, Gorai.001G028900, Gorai.001G030100, Gorai.001G030200, Gorai.001G030500, Gorai.001G030600, Gorai.001G031100, Gorai.001G031400,
Gorai.001G032100, Gorai.001G032200, Gorai.001G032600, Gorai.001G032800, Gorai.001G033000, Gorai.001G033400, Gorai.001G033800, Gorai.001G033900, Gorai.001G035000, Gorai.001G035700, Gorai.001G036300, Gorai.001G037400, Gorai.001G039500, Gorai.001G042000, Gorai.001G042600, Gorai.001G043600, Gorai.001G043900, Gorai.001G044000, Gorai.001G045700, Gorai.001G047400, Gorai.001G047500, Gorai.001G048200, Gorai.001G048700, Gorai.001G050400, Gorai.001G051400,
Gorai.001G052500, Gorai.001G053000, Gorai.001G053300, Gorai.001G054500, Gorai.001G054700, Gorai.001G055600, Gorai.001G055700, Gorai.001G056000, Gorai.001G059400, Gorai.001G059500, Gorai.001G059600, Gorai.001G059800, Gorai.001G059900, Gorai.001G060900, Gorai.001G061400, Gorai.001G061600, Gorai.001G063000, Gorai.001G063100, Gorai.001G065800, Gorai.001G066200, Gorai.001G066500, Gorai.001G069200, Gorai.001G069700, Gorai.001G070900, Gorai.001G072200,
Gorai.001G073200, Gorai.001G073700, Gorai.001G073800, Gorai.001G075200, Gorai.001G075700, Gorai.001G075900, Gorai.001G076300, Gorai.001G078400, Gorai.001G078700, Gorai.001G079100, Gorai.001G079200, Gorai.001G079300, Gorai.001G080400, Gorai.001G080500, Gorai.001G081400, Gorai.001G084100, Gorai.001G085600, Gorai.001G086400, Gorai.001G086900, Gorai.001G088100, Gorai.001G089100, Gorai.001G089900, Gorai.001G090200, Gorai.001G090300, Gorai.001G091600,
Gorai.001G091800, Gorai.001G091900, Gorai.001G092800, Gorai.001G094300, Gorai.001G094600, Gorai.001G095800, Gorai.001G097800, Gorai.001G098300, Gorai.001G100000, Gorai.001G102000, Gorai.001G102500, Gorai.001G105100, Gorai.001G105300, Gorai.001G106100, Gorai.001G106800, Gorai.001G106900, Gorai.001G107500, Gorai.001G107800, Gorai.001G108500, Gorai.001G108700, Gorai.001G109000, Gorai.001G109200, Gorai.001G110300, Gorai.001G110400, Gorai.001G110500,
Gorai.001G111500, Gorai.001G111600, Gorai.001G112400, Gorai.001G112500, Gorai.001G113500, Gorai.001G114500, Gorai.001G115000, Gorai.001G115200, Gorai.001G115300, Gorai.001G115400, Gorai.001G115500, Gorai.001G116400, Gorai.001G116800, Gorai.001G117500, Gorai.001G117700, Gorai.001G117900, Gorai.001G118800, Gorai.001G118900, Gorai.001G119200, Gorai.001G120700, Gorai.001G121200, Gorai.001G122100, Gorai.001G122200, Gorai.001G122300, Gorai.001G122800,
Gorai.001G123000, Gorai.001G123400, Gorai.001G123500, Gorai.001G124300, Gorai.001G126600, Gorai.001G127000, Gorai.001G129500, Gorai.001G131300, Gorai.001G131900, Gorai.001G132200, Gorai.001G133700, Gorai.001G134100, Gorai.001G134300, Gorai.001G134900, Gorai.001G135000, Gorai.001G135100, Gorai.001G136800, Gorai.001G137100, Gorai.001G138500, Gorai.001G138800, Gorai.001G139600, Gorai.001G139900, Gorai.001G140000, Gorai.001G140100, Gorai.001G142300,
Gorai.001G143400, Gorai.001G143900, Gorai.001G144200, Gorai.001G144400, Gorai.001G144600, Gorai.001G145200, Gorai.001G145900, Gorai.001G146400, Gorai.001G146800, Gorai.001G148500, Gorai.001G149700, Gorai.001G150400, Gorai.001G150600, Gorai.001G150900, Gorai.001G151100, Gorai.001G151400, Gorai.001G154500, Gorai.001G155300, Gorai.001G155400, Gorai.001G155500, Gorai.001G155600, Gorai.001G156200, Gorai.001G156600, Gorai.001G157500, Gorai.001G158500,
Gorai.001G159200, Gorai.001G159800, Gorai.001G160000, Gorai.001G161100, Gorai.001G164000, Gorai.001G165000, Gorai.001G165300, Gorai.001G165400, Gorai.001G166300, Gorai.001G166800, Gorai.001G167000, Gorai.001G167500, Gorai.001G168100, Gorai.001G168200, Gorai.001G168800, Gorai.001G169200, Gorai.001G169500, Gorai.001G169700, Gorai.001G171000, Gorai.001G171400, Gorai.001G172800, Gorai.001G173400, Gorai.001G173500, Gorai.001G174200, Gorai.001G174800,
Gorai.001G174900, Gorai.001G175500, Gorai.001G175800, Gorai.001G177200, Gorai.001G179700, Gorai.001G181000, Gorai.001G181500, Gorai.001G181800, Gorai.001G182400, Gorai.001G182600, Gorai.001G182800, Gorai.001G182900, Gorai.001G183000, Gorai.001G183100, Gorai.001G183600, Gorai.001G184000, Gorai.001G184300, Gorai.001G184400, Gorai.001G184600, Gorai.001G184800, Gorai.001G185000, Gorai.001G185500, Gorai.001G186800, Gorai.001G187400, Gorai.001G188300,
Gorai.001G188700, Gorai.001G190700, Gorai.001G191800, Gorai.001G192400, Gorai.001G192800, Gorai.001G193500, Gorai.001G193800, Gorai.001G194200, Gorai.001G194500, Gorai.001G195400, Gorai.001G195900, Gorai.001G196500, Gorai.001G196600, Gorai.001G196800, Gorai.001G197500, Gorai.001G198400, Gorai.001G200600, Gorai.001G201100, Gorai.001G203200, Gorai.001G205100, Gorai.001G205400, Gorai.001G205500, Gorai.001G206500, Gorai.001G208000, Gorai.001G208100,
Gorai.001G208400, Gorai.001G209200, Gorai.001G209900, Gorai.001G210000, Gorai.001G210600, Gorai.001G212600, Gorai.001G214900, Gorai.001G215000, Gorai.001G217800, Gorai.001G217900, Gorai.001G218400, Gorai.001G218900, Gorai.001G219000, Gorai.001G219200, Gorai.001G221200, Gorai.001G221700, Gorai.001G222000, Gorai.001G222400, Gorai.001G222700, Gorai.001G223400, Gorai.001G224200, Gorai.001G224700, Gorai.001G225000, Gorai.001G225400, Gorai.001G226100,
Gorai.001G226500, Gorai.001G227000, Gorai.001G228400, Gorai.001G228600, Gorai.001G229000, Gorai.001G230900, Gorai.001G232200, Gorai.001G232500, Gorai.001G233000, Gorai.001G233400, Gorai.001G234000, Gorai.001G234500, Gorai.001G235600, Gorai.001G236200, Gorai.001G238000, Gorai.001G239000, Gorai.001G240000, Gorai.001G241100, Gorai.001G241400, Gorai.001G243700, Gorai.001G246600, Gorai.001G246800, Gorai.001G246900, Gorai.001G247400, Gorai.001G247500,
Gorai.001G248300, Gorai.001G250600, Gorai.001G251100, Gorai.001G251200, Gorai.001G251800, Gorai.001G252400, Gorai.001G253400, Gorai.001G254700, Gorai.001G255900, Gorai.001G256100, Gorai.001G256200, Gorai.001G256300, Gorai.001G258200, Gorai.001G259200, Gorai.001G259400, Gorai.001G261200, Gorai.001G261700, Gorai.001G262000, Gorai.001G262600, Gorai.001G263100, Gorai.001G263200, Gorai.001G263300, Gorai.001G263500, Gorai.001G264500, Gorai.001G264700,
Gorai.001G266400, Gorai.001G267400, Gorai.001G268500, Gorai.001G269100, Gorai.001G269200, Gorai.001G269700, Gorai.001G269900, Gorai.001G271000, Gorai.001G271800, Gorai.001G273900, Gorai.001G274000, Gorai.001G274400, Gorai.001G274500, Gorai.001G275800, Gorai.002G001200, Gorai.002G002000, Gorai.002G002800, Gorai.002G003600, Gorai.002G003700, Gorai.002G005200, Gorai.002G006100, Gorai.002G006900, Gorai.002G007900, Gorai.002G008800, Gorai.002G010700,
Gorai.002G012000, Gorai.002G013600, Gorai.002G015500, Gorai.002G015700, Gorai.002G016900, Gorai.002G017700, Gorai.002G018500, Gorai.002G019300, Gorai.002G019500, Gorai.002G021200, Gorai.002G021600, Gorai.002G023600, Gorai.002G023700, Gorai.002G024700, Gorai.002G026500, Gorai.002G027000, Gorai.002G028100, Gorai.002G028400, Gorai.002G028900, Gorai.002G029500, Gorai.002G029600, Gorai.002G029700, Gorai.002G030600, Gorai.002G030700, Gorai.002G030900,
Gorai.002G034300, Gorai.002G036100, Gorai.002G036200, Gorai.002G036500, Gorai.002G037900, Gorai.002G038000, Gorai.002G038100, Gorai.002G038200, Gorai.002G038400, Gorai.002G038800, Gorai.002G039300, Gorai.002G039500, Gorai.002G041100, Gorai.002G041600, Gorai.002G041700, Gorai.002G042200, Gorai.002G042500, Gorai.002G042900, Gorai.002G043800, Gorai.002G044000, Gorai.002G044100, Gorai.002G044200, Gorai.002G044400, Gorai.002G044600, Gorai.002G044800,
Gorai.002G046400, Gorai.002G046600, Gorai.002G047300, Gorai.002G052600, Gorai.002G053700, Gorai.002G055200, Gorai.002G055300, Gorai.002G055800, Gorai.002G056500, Gorai.002G056600, Gorai.002G057900, Gorai.002G058700, Gorai.002G059300, Gorai.002G060000, Gorai.002G062000, Gorai.002G062500, Gorai.002G063500, Gorai.002G063800, Gorai.002G064300, Gorai.002G065600, Gorai.002G066900, Gorai.002G067000, Gorai.002G067100, Gorai.002G067300, Gorai.002G067400,
Gorai.002G068300, Gorai.002G068700, Gorai.002G069400, Gorai.002G069500, Gorai.002G069700, Gorai.002G071000, Gorai.002G071500, Gorai.002G073400, Gorai.002G073700, Gorai.002G074300, Gorai.002G074700, Gorai.002G076400, Gorai.002G077300, Gorai.002G077500, Gorai.002G079600, Gorai.002G080600, Gorai.002G081800, Gorai.002G081900, Gorai.002G082200, Gorai.002G084300, Gorai.002G084700, Gorai.002G088400, Gorai.002G089200, Gorai.002G090900, Gorai.002G091300,
Gorai.002G091400, Gorai.002G092000, Gorai.002G093200, Gorai.002G093800, Gorai.002G094500, Gorai.002G094700, Gorai.002G094900, Gorai.002G097200, Gorai.002G097600, Gorai.002G098600, Gorai.002G099100, Gorai.002G099300, Gorai.002G099700, Gorai.002G100100, Gorai.002G100500, Gorai.002G100900, Gorai.002G101000, Gorai.002G101800, Gorai.002G102000, Gorai.002G102600, Gorai.002G103000, Gorai.002G104000, Gorai.002G104400, Gorai.002G104800, Gorai.002G105400,
Gorai.002G105800, Gorai.002G106300, Gorai.002G106900, Gorai.002G110700, Gorai.002G112300, Gorai.002G112400, Gorai.002G112500, Gorai.002G112700, Gorai.002G113300, Gorai.002G113500, Gorai.002G114300, Gorai.002G114600, Gorai.002G115500, Gorai.002G115600, Gorai.002G115700, Gorai.002G116800, Gorai.002G117100, Gorai.002G117300, Gorai.002G118500, Gorai.002G121200, Gorai.002G122200, Gorai.002G122700, Gorai.002G123400, Gorai.002G123900, Gorai.002G125300,
Gorai.002G125400, Gorai.002G126300, Gorai.002G127200, Gorai.002G127300, Gorai.002G128300, Gorai.002G128400, Gorai.002G129500, Gorai.002G129600, Gorai.002G130900, Gorai.002G131800, Gorai.002G131900, Gorai.002G132600, Gorai.002G132700, Gorai.002G133600, Gorai.002G134600, Gorai.002G135200, Gorai.002G137400, Gorai.002G140300, Gorai.002G141300, Gorai.002G143100, Gorai.002G143900, Gorai.002G145100, Gorai.002G145800, Gorai.002G146900, Gorai.002G147100,
Gorai.002G147500, Gorai.002G148100, Gorai.002G148400, Gorai.002G148500, Gorai.002G149600, Gorai.002G149700, Gorai.002G150000, Gorai.002G150100, Gorai.002G150300, Gorai.002G152800, Gorai.002G152900, Gorai.002G155700, Gorai.002G156300, Gorai.002G156700, Gorai.002G157200, Gorai.002G157300, Gorai.002G159100, Gorai.002G159400, Gorai.002G159600, Gorai.002G159900, Gorai.002G160200, Gorai.002G160300, Gorai.002G161400, Gorai.002G161700, Gorai.002G161800,
Gorai.002G162100, Gorai.002G162600, Gorai.002G163100, Gorai.002G164700, Gorai.002G165700, Gorai.002G166200, Gorai.002G166300, Gorai.002G169100, Gorai.002G170500, Gorai.002G171000, Gorai.002G171100, Gorai.002G171200, Gorai.002G171500, Gorai.002G171600, Gorai.002G173700, Gorai.002G174000, Gorai.002G175000, Gorai.002G175700, Gorai.002G177200, Gorai.002G177400, Gorai.002G177500, Gorai.002G178200, Gorai.002G178400, Gorai.002G178500, Gorai.002G178600,
Gorai.002G179700, Gorai.002G183500, Gorai.002G184000, Gorai.002G184100, Gorai.002G185300, Gorai.002G185400, Gorai.002G185600, Gorai.002G185700, Gorai.002G185800, Gorai.002G185900, Gorai.002G186400, Gorai.002G186500, Gorai.002G187100, Gorai.002G187400, Gorai.002G188300, Gorai.002G188400, Gorai.002G189600, Gorai.002G189700, Gorai.002G189900, Gorai.002G190000, Gorai.002G190100, Gorai.002G193100, Gorai.002G193300, Gorai.002G193400, Gorai.002G194500,
Gorai.002G195000, Gorai.002G195100, Gorai.002G195300, Gorai.002G195600, Gorai.002G195700, Gorai.002G196400, Gorai.002G196600, Gorai.002G198200, Gorai.002G198600, Gorai.002G198900, Gorai.002G199800, Gorai.002G200300, Gorai.002G203200, Gorai.002G203400, Gorai.002G205400, Gorai.002G205700, Gorai.002G206200, Gorai.002G206700, Gorai.002G207600, Gorai.002G207900, Gorai.002G209800, Gorai.002G210300, Gorai.002G212500, Gorai.002G214100, Gorai.002G214200,
Gorai.002G214400, Gorai.002G214800, Gorai.002G216100, Gorai.002G217400, Gorai.002G217800, Gorai.002G218100, Gorai.002G218300, Gorai.002G218500, Gorai.002G220300, Gorai.002G220500, Gorai.002G221100, Gorai.002G221400, Gorai.002G221700, Gorai.002G223100, Gorai.002G223300, Gorai.002G223900, Gorai.002G224000, Gorai.002G224500, Gorai.002G224900, Gorai.002G225100, Gorai.002G226600, Gorai.002G226700, Gorai.002G226800, Gorai.002G228100, Gorai.002G228200,
Gorai.002G229100, Gorai.002G229900, Gorai.002G230700, Gorai.002G231900, Gorai.002G233300, Gorai.002G234300, Gorai.002G235100, Gorai.002G235400, Gorai.002G236100, Gorai.002G236500, Gorai.002G238200, Gorai.002G238800, Gorai.002G240000, Gorai.002G242000, Gorai.002G243400, Gorai.002G244000, Gorai.002G244200, Gorai.002G244400, Gorai.002G245100, Gorai.002G248600, Gorai.002G249000, Gorai.002G250400, Gorai.002G252000, Gorai.002G253100, Gorai.002G253300,
Gorai.002G253400, Gorai.002G253500, Gorai.002G253700, Gorai.002G253800, Gorai.002G254400, Gorai.002G255200, Gorai.002G257300, Gorai.002G258400, Gorai.002G259700, Gorai.002G261000, Gorai.002G262300, Gorai.002G262500, Gorai.002G262900, Gorai.002G263700, Gorai.002G264300, Gorai.002G264400, Gorai.002G265000, Gorai.002G265500, Gorai.002G267200, Gorai.002G267500, Gorai.003G000700, Gorai.003G000800, Gorai.003G001200, Gorai.003G001500, Gorai.003G002000,
Gorai.003G003000, Gorai.003G004700, Gorai.003G006900, Gorai.003G007000, Gorai.003G007500, Gorai.003G010700, Gorai.003G011200, Gorai.003G012100, Gorai.003G012200, Gorai.003G012300, Gorai.003G012400, Gorai.003G012700, Gorai.003G012800, Gorai.003G013400, Gorai.003G014100, Gorai.003G015300, Gorai.003G015500, Gorai.003G016300, Gorai.003G016400, Gorai.003G018700, Gorai.003G018900, Gorai.003G019800, Gorai.003G020500, Gorai.003G021800, Gorai.003G024300,
Gorai.003G024400, Gorai.003G025300, Gorai.003G025700, Gorai.003G026600, Gorai.003G026800, Gorai.003G027100, Gorai.003G027300, Gorai.003G027600, Gorai.003G027900, Gorai.003G028600, Gorai.003G028900, Gorai.003G029300, Gorai.003G030400, Gorai.003G033800, Gorai.003G034800, Gorai.003G036100, Gorai.003G036400, Gorai.003G036600, Gorai.003G036800, Gorai.003G037700, Gorai.003G038200, Gorai.003G038300, Gorai.003G038900, Gorai.003G040500, Gorai.003G040900,
Gorai.003G041200, Gorai.003G041700, Gorai.003G041800, Gorai.003G043100, Gorai.003G044500, Gorai.003G044600, Gorai.003G044800, Gorai.003G045700, Gorai.003G046300, Gorai.003G047100, Gorai.003G047300, Gorai.003G049300, Gorai.003G050100, Gorai.003G050200, Gorai.003G050300, Gorai.003G051300, Gorai.003G052600, Gorai.003G052800, Gorai.003G053500, Gorai.003G054400, Gorai.003G055900, Gorai.003G056500, Gorai.003G057100, Gorai.003G058100, Gorai.003G058300,
Gorai.003G058400, Gorai.003G058700, Gorai.003G059600, Gorai.003G059800, Gorai.003G061500, Gorai.003G061700, Gorai.003G062600, Gorai.003G063400, Gorai.003G063500, Gorai.003G065000, Gorai.003G065500, Gorai.003G066400, Gorai.003G068900, Gorai.003G069600, Gorai.003G070400, Gorai.003G070500, Gorai.003G072300, Gorai.003G073400, Gorai.003G073600, Gorai.003G073900, Gorai.003G074200, Gorai.003G075100, Gorai.003G076000, Gorai.003G076300, Gorai.003G077600,
Gorai.003G078000, Gorai.003G078500, Gorai.003G078700, Gorai.003G081600, Gorai.003G082300, Gorai.003G083200, Gorai.003G083700, Gorai.003G084700, Gorai.003G085400, Gorai.003G086500, Gorai.003G086800, Gorai.003G088000, Gorai.003G088400, Gorai.003G089200, Gorai.003G089700, Gorai.003G090300, Gorai.003G090800, Gorai.003G091900, Gorai.003G092000, Gorai.003G092300, Gorai.003G092500, Gorai.003G093000, Gorai.003G093200, Gorai.003G093900, Gorai.003G094800,
Gorai.003G097500, Gorai.003G098200, Gorai.003G098300, Gorai.003G098400, Gorai.003G099300, Gorai.003G100700, Gorai.003G101400, Gorai.003G102200, Gorai.003G102500, Gorai.003G103300, Gorai.003G103600, Gorai.003G104500, Gorai.003G106900, Gorai.003G107000, Gorai.003G107300, Gorai.003G107600, Gorai.003G107700, Gorai.003G108300, Gorai.003G109400, Gorai.003G109600, Gorai.003G111400, Gorai.003G111600, Gorai.003G112600, Gorai.003G113200, Gorai.003G114000,
Gorai.003G114800, Gorai.003G115000, Gorai.003G116000, Gorai.003G116300, Gorai.003G116500, Gorai.003G117200, Gorai.003G118500, Gorai.003G119400, Gorai.003G120800, Gorai.003G122500, Gorai.003G122700, Gorai.003G124500, Gorai.003G126000, Gorai.003G126300, Gorai.003G126400, Gorai.003G126500, Gorai.003G127100, Gorai.003G127900, Gorai.003G128500, Gorai.003G128800, Gorai.003G130800, Gorai.003G131100, Gorai.003G132000, Gorai.003G133200, Gorai.003G133400,
Gorai.003G135900, Gorai.003G136300, Gorai.003G136700, Gorai.003G137500, Gorai.003G138200, Gorai.003G138700, Gorai.003G138900, Gorai.003G139000, Gorai.003G139700, Gorai.003G139800, Gorai.003G140600, Gorai.003G142200, Gorai.003G143800, Gorai.003G144300, Gorai.003G144700, Gorai.003G145100, Gorai.003G145200, Gorai.003G147800, Gorai.003G147900, Gorai.003G148800, Gorai.003G148900, Gorai.003G149400, Gorai.003G149900, Gorai.003G150000, Gorai.003G151000,
Gorai.003G152400, Gorai.003G152700, Gorai.003G154300, Gorai.003G154400, Gorai.003G155000, Gorai.003G156100, Gorai.003G157100, Gorai.003G158900, Gorai.003G159100, Gorai.003G159400, Gorai.003G159500, Gorai.003G160100, Gorai.003G161200, Gorai.003G161300, Gorai.003G161400, Gorai.003G161500, Gorai.003G161700, Gorai.003G162000, Gorai.003G162300, Gorai.003G162500, Gorai.003G162700, Gorai.003G162900, Gorai.003G164600, Gorai.003G166900, Gorai.003G167700,
Gorai.003G167900, Gorai.003G169000, Gorai.003G170000, Gorai.003G170700, Gorai.003G171900, Gorai.003G172900, Gorai.003G173500, Gorai.003G174300, Gorai.003G175800, Gorai.003G177500, Gorai.003G177700, Gorai.003G177900, Gorai.003G178000, Gorai.003G179500, Gorai.003G179800, Gorai.003G181100, Gorai.003G183500, Gorai.003G184900, Gorai.003G185000, Gorai.003G185900, Gorai.003G186900, Gorai.004G001600, Gorai.004G002400, Gorai.004G004300, Gorai.004G005400,
Gorai.004G007000, Gorai.004G008200, Gorai.004G010100, Gorai.004G010700, Gorai.004G011200, Gorai.004G011600, Gorai.004G011700, Gorai.004G013400, Gorai.004G013500, Gorai.004G014100, Gorai.004G014400, Gorai.004G014600, Gorai.004G016300, Gorai.004G017400, Gorai.004G017600, Gorai.004G018500, Gorai.004G019200, Gorai.004G022400, Gorai.004G023100, Gorai.004G023800, Gorai.004G023900, Gorai.004G025500, Gorai.004G026700, Gorai.004G027300, Gorai.004G027400,
Gorai.004G028500, Gorai.004G028800, Gorai.004G029100, Gorai.004G029800, Gorai.004G029900, Gorai.004G030600, Gorai.004G031400, Gorai.004G034300, Gorai.004G034500, Gorai.004G034600, Gorai.004G035300, Gorai.004G036700, Gorai.004G037300, Gorai.004G038600, Gorai.004G039300, Gorai.004G039900, Gorai.004G041000, Gorai.004G041300, Gorai.004G045000, Gorai.004G045700, Gorai.004G046200, Gorai.004G046400, Gorai.004G046900, Gorai.004G047700, Gorai.004G047900,
Gorai.004G048200, Gorai.004G048700, Gorai.004G048800, Gorai.004G049400, Gorai.004G050600, Gorai.004G051200, Gorai.004G051400, Gorai.004G052200, Gorai.004G053100, Gorai.004G053300, Gorai.004G054000, Gorai.004G057400, Gorai.004G058300, Gorai.004G058800, Gorai.004G060400, Gorai.004G061000, Gorai.004G061200, Gorai.004G062500, Gorai.004G064100, Gorai.004G064300, Gorai.004G065300, Gorai.004G065900, Gorai.004G067000, Gorai.004G067500, Gorai.004G067900,
Gorai.004G069500, Gorai.004G069700, Gorai.004G070200, Gorai.004G072300, Gorai.004G073000, Gorai.004G073200, Gorai.004G073300, Gorai.004G074300, Gorai.004G074400, Gorai.004G074900, Gorai.004G075200, Gorai.004G077700, Gorai.004G078100, Gorai.004G078300, Gorai.004G078400, Gorai.004G078700, Gorai.004G078800, Gorai.004G079500, Gorai.004G080300, Gorai.004G081600, Gorai.004G082900, Gorai.004G083700, Gorai.004G084300, Gorai.004G084400, Gorai.004G085200,
Gorai.004G085400, Gorai.004G085900, Gorai.004G086700, Gorai.004G087600, Gorai.004G087700, Gorai.004G088500, Gorai.004G089300, Gorai.004G089900, Gorai.004G090200, Gorai.004G090800, Gorai.004G091100, Gorai.004G091300, Gorai.004G091400, Gorai.004G091600, Gorai.004G091800, Gorai.004G092200, Gorai.004G092300, Gorai.004G093600, Gorai.004G095300, Gorai.004G095600, Gorai.004G096400, Gorai.004G096600, Gorai.004G096700, Gorai.004G097100, Gorai.004G097600,
Gorai.004G098000, Gorai.004G098100, Gorai.004G098400, Gorai.004G098900, Gorai.004G100300, Gorai.004G100500, Gorai.004G101700, Gorai.004G103100, Gorai.004G103900, Gorai.004G104000, Gorai.004G106400, Gorai.004G108000, Gorai.004G108700, Gorai.004G110400, Gorai.004G110800, Gorai.004G111900, Gorai.004G112400, Gorai.004G112700, Gorai.004G113000, Gorai.004G113200, Gorai.004G116700, Gorai.004G117100, Gorai.004G117300, Gorai.004G117400, Gorai.004G117500,
Gorai.004G118200, Gorai.004G119800, Gorai.004G120100, Gorai.004G120700, Gorai.004G122500, Gorai.004G122800, Gorai.004G123000, Gorai.004G123800, Gorai.004G124100, Gorai.004G124400, Gorai.004G126300, Gorai.004G126700, Gorai.004G127400, Gorai.004G128800, Gorai.004G130000, Gorai.004G130300, Gorai.004G130500, Gorai.004G130900, Gorai.004G131000, Gorai.004G131300, Gorai.004G132700, Gorai.004G133200, Gorai.004G133700, Gorai.004G133800, Gorai.004G134500,
Gorai.004G134600, Gorai.004G136400, Gorai.004G136600, Gorai.004G137200, Gorai.004G137300, Gorai.004G138300, Gorai.004G138700, Gorai.004G139300, Gorai.004G140500, Gorai.004G140700, Gorai.004G142600, Gorai.004G143300, Gorai.004G143700, Gorai.004G144900, Gorai.004G145200, Gorai.004G146500, Gorai.004G147200, Gorai.004G147700, Gorai.004G147900, Gorai.004G149200, Gorai.004G149300, Gorai.004G151100, Gorai.004G151200, Gorai.004G153700, Gorai.004G155100,
Gorai.004G155400, Gorai.004G155500, Gorai.004G155700, Gorai.004G156200, Gorai.004G156500, Gorai.004G156600, Gorai.004G156700, Gorai.004G157500, Gorai.004G157600, Gorai.004G160000, Gorai.004G160700, Gorai.004G161100, Gorai.004G165500, Gorai.004G166000, Gorai.004G166300, Gorai.004G166400, Gorai.004G167100, Gorai.004G168000, Gorai.004G168200, Gorai.004G168700, Gorai.004G168800, Gorai.004G168900, Gorai.004G169000, Gorai.004G170300, Gorai.004G170400,
Gorai.004G170500, Gorai.004G171700, Gorai.004G172300, Gorai.004G172700, Gorai.004G173900, Gorai.004G176800, Gorai.004G177700, Gorai.004G179000, Gorai.004G181000, Gorai.004G182600, Gorai.004G183800, Gorai.004G184500, Gorai.004G184600, Gorai.004G184700, Gorai.004G185900, Gorai.004G186300, Gorai.004G186600, Gorai.004G186800, Gorai.004G187700, Gorai.004G189100, Gorai.004G190100, Gorai.004G191000, Gorai.004G191200, Gorai.004G191600, Gorai.004G191900,
Gorai.004G192000, Gorai.004G192600, Gorai.004G193200, Gorai.004G193500, Gorai.004G193900, Gorai.004G194100, Gorai.004G195000, Gorai.004G195100, Gorai.004G196500, Gorai.004G196800, Gorai.004G198000, Gorai.004G198500, Gorai.004G198600, Gorai.004G199400, Gorai.004G201600, Gorai.004G201900, Gorai.004G202200, Gorai.004G206200, Gorai.004G207200, Gorai.004G208300, Gorai.004G208400, Gorai.004G208500, Gorai.004G210500, Gorai.004G211700, Gorai.004G212300,
Gorai.004G212800, Gorai.004G213300, Gorai.004G213900, Gorai.004G214300, Gorai.004G215800, Gorai.004G216000, Gorai.004G216500, Gorai.004G216600, Gorai.004G217000, Gorai.004G217200, Gorai.004G217600, Gorai.004G218700, Gorai.004G219100, Gorai.004G219400, Gorai.004G219800, Gorai.004G220100, Gorai.004G221900, Gorai.004G222200, Gorai.004G222500, Gorai.004G224800, Gorai.004G225500, Gorai.004G226500, Gorai.004G229000, Gorai.004G229400, Gorai.004G229700

Regulon: Gorai.002G124900 targets
